L-asparagine biosynthesis in Ligilactobacillus saerimneri 30a

Class: Amino-acid biosynthesis. Proteins placed by automatic annotation (unreviewed entries).

Sub-pathway: L-asparagine from L-aspartate (ammonia route)
Step 1 of 1: aspartate--ammonia ligase (EC 6.3.1.1). Genes: asnA (D271_03924, M5J576)
  L-aspartate + NH4(+) + ATP = L-asparagine + AMP + diphosphate + H(+) [RHEA:11372]
